Teichoic acid biosynthesis - Rhodobacterales bacterium HKCCA1288
KEGG pathway rbx00552
Organism: Rhodobacterales bacterium HKCCA1288 (Prokaryotes > Bacteria > Alphaproteobacteria > unclassified Rhodobacterales)
Genes are placed on KEGG's reference pathway by orthology. The organism may not use every step.
Class: Metabolism > Glycan biosynthesis and metabolism

[Reactions]
  di-trans,poly-cis-Undecaprenyl diphosphate => di-trans,poly-cis-Undecaprenyl phosphate. di-trans,poly-cis-Undecaprenyl diphosphate + H2O <=> di-trans,poly-cis-Undecaprenyl phosphate + Orthophosphate (R05627, EC 3.6.1.27). Catalysed by undecaprenyl-diphosphatase: I3V23_09045.
  N-Acetyl-alpha-D-glucosaminyl-diphospho-ditrans,octacis-undecaprenol + UDP-N-acetyl-D-mannosamine => N-Acetyl-beta-D-mannosaminyl-(1->4)-N-acetyl-alpha-D-glucosaminyl-diphospho-ditrans,octacis-undecaprenol. UDP-N-acetyl-D-mannosamine + N-Acetyl-alpha-D-glucosaminyl-diphospho-ditrans,octacis-undecaprenol <=> N-Acetyl-beta-D-mannosaminyl-(1->4)-N-acetyl-alpha-D-glucosaminyl-diphospho-ditrans,octacis-undecaprenol + UDP (R06129, EC 2.4.1.187). Catalysed by N-acetylglucosaminyldiphosphoundecaprenol N-acetyl-beta-D-mannosaminyltransferase: I3V23_12915.
  UDP-N-acetyl-alpha-D-glucosamine => UDP-2-acetamido-4-dehydro-2,6-dideoxyglucose. UDP-N-acetyl-alpha-D-glucosamine <=> UDP-2-acetamido-4-dehydro-2,6-dideoxyglucose + H2O (R10266, EC 4.2.1.135). Catalysed by UDP-N-acetylglucosamine 4,6-dehydratase: I3V23_04120.
